Vesicle trafficking > Golgi-ER retrograde trafficking > protein cargo receptor activities > cargo receptor (ERV-B)
Oryza sativa Kitaake, MapMan bin assignment (PLAZA 5.0)

Identifier: 22.2.2.2
Parent bin: Vesicle trafficking > Golgi-ER retrograde trafficking > protein cargo receptor activities

Genes assigned to this bin (1):
- OsKitaake03g364600
